L-histidine degradation into L-glutamate in Flagellimonas eckloniae

Class: Amino-acid degradation. Proteins placed by automatic annotation (unreviewed entries).

Sub-pathway: N-formimidoyl-L-glutamate from L-histidine
Step 1 of 3: histidine ammonia-lyase (EC 4.3.1.3). Genes: AAY42_09915 (A0A0Q1BHZ3)
  L-histidine = trans-urocanate + NH4(+) [RHEA:21232]
Step 2 of 3: urocanate hydratase (EC 4.2.1.49). Genes: AAY42_09925 (A0A0Q0XGF1)
  4-imidazolone-5-propanoate = trans-urocanate + H2O [RHEA:13101]

Sub-pathway: L-glutamate from N-formimidoyl-L-glutamate (hydrolase route)
Step 1 of 1: formimidoylglutamase (EC 3.5.3.8). Genes: hutG (AAY42_09930, A0A0Q1DMD9)
  N-formimidoyl-L-glutamate + H2O = formamide + L-glutamate [RHEA:22492]
